Phosphatidylcholine biosynthesis in Callipepla squamata

Class: Phospholipid metabolism. Proteins placed by automatic annotation (unreviewed entries).

Sub-pathway: phosphatidylcholine from phosphocholine
Step 1 of 2: choline-phosphate cytidylyltransferase (EC 2.7.7.15). Genes: ASZ78_000930 (A0A226MPD9), ASZ78_001023 (A0A226N5S8)
  phosphocholine + CTP + H(+) = CDP-choline + diphosphate [RHEA:18997]
